A KEGG organism pathway
Organism: Haemophilus seminalis (Prokaryotes > Bacteria > other Gammaproteobacteria > Haemophilus)
The steps and any description are KEGG's general ones. This genome's genes are matched to them by orthology.

[Reactions]
* (R)-2-Hydroxyglutarate <=> 2-Oxoglutarate (R13036, EC 1.1.-.-). Catalysed by (R)-2-hydroxyglutarate dehydrogenase: L3077_08100.
* [Dihydrolipoyllysine-residue succinyltransferase] S-glutaryldihydrolipoyllysine => Glutaryl-CoA. Glutaryl-CoA + Enzyme N6-(dihydrolipoyl)lysine <=> CoA + [Dihydrolipoyllysine-residue succinyltransferase] S-glutaryldihydrolipoyllysine (R02571, EC 2.3.1.61). Catalysed by 2-oxoglutarate dehydrogenase E2 component (dihydrolipoamide succinyltransferase): odhB (L3077_07695).
* Enzyme N6-(dihydrolipoyl)lysine => Enzyme N6-(lipoyl)lysine. Enzyme N6-(dihydrolipoyl)lysine + NAD+ <=> Enzyme N6-(lipoyl)lysine + NADH + H+ (R07618, EC 1.8.1.4). Catalysed by dihydrolipoyl dehydrogenase: lpdA (L3077_07855).

The pathway described above: Lysine degradation - Haemophilus seminalis
KEGG pathway hsem00310
Class: Metabolism > Amino acid metabolism
